D-ribose degradation in Antarctobacter heliothermus

Class: Carbohydrate metabolism. Proteins placed by automatic annotation (unreviewed entries).

Sub-pathway: D-ribose 5-phosphate from beta-D-ribopyranose
Step 2 of 2: ribokinase (EC 2.7.1.15). Genes: rbsK (ANTHELSMS3_01018, A0A222E0K0)
  D-ribose + ATP = D-ribose 5-phosphate + ADP + H(+) [RHEA:13697]
